Arginine biosynthesis - Pectobacterium odoriferum
KEGG pathway pcv00220
Organism: Pectobacterium odoriferum (Prokaryotes > Bacteria > Enterobacteria > Pectobacterium)
Derived from the reference map by orthology, which does not show that the pathway is active here.
Class: Metabolism > Amino acid metabolism

[Ornithine biosynthesis, glutamate => ornithine (module M00028, complete in this genome)]
1. L-Glutamate => N-Acetyl-L-glutamate. Acetyl-CoA + L-Glutamate <=> CoA + N-Acetyl-L-glutamate (R00259, EC 2.3.1.1). Catalysed by amino-acid N-acetyltransferase: BCS7_04840.
2. N-Acetyl-L-glutamate => N-Acetyl-L-glutamate 5-phosphate. ATP + N-Acetyl-L-glutamate <=> ADP + N-Acetyl-L-glutamate 5-phosphate (R02649, EC 2.7.2.8). Catalysed by acetylglutamate kinase: BCS7_00765.
3. N-Acetyl-L-glutamate 5-phosphate => N-Acetyl-L-glutamate 5-semialdehyde. N-Acetyl-L-glutamate 5-semialdehyde + Orthophosphate + NADP+ <=> N-Acetyl-L-glutamate 5-phosphate + NADPH + H+ (R03443, EC 1.2.1.38). Catalysed by N-acetyl-gamma-glutamyl-phosphate reductase: BCS7_00760.
4. N-Acetyl-L-glutamate 5-semialdehyde => N-Acetylornithine. N-Acetylornithine + 2-Oxoglutarate <=> N-Acetyl-L-glutamate 5-semialdehyde + L-Glutamate (R02283, EC 2.6.1.11). Catalysed by acetylornithine/N-succinyldiaminopimelate aminotransferase: argD (BCS7_19220).
5. N-Acetylornithine => L-Ornithine. N-Acetylornithine + H2O <=> Acetate + L-Ornithine (R00669, EC 3.5.1.16). Catalysed by acetylornithine deacetylase: BCS7_00755.

[Arginine biosynthesis, ornithine => arginine (module M00844, complete in this genome)]
1. Carbamoyl phosphate + L-Ornithine => L-Citrulline. Carbamoyl phosphate + L-Ornithine <=> Orthophosphate + L-Citrulline (R01398, EC 2.1.3.3). Catalysed by ornithine carbamoyltransferase: BCS7_01960.
2. L-Citrulline + L-Aspartate => N-(L-Arginino)succinate. ATP + L-Citrulline + L-Aspartate <=> AMP + Diphosphate + N-(L-Arginino)succinate (R01954, EC 6.3.4.5). Catalysed by argininosuccinate synthase: BCS7_00315.
3. N-(L-Arginino)succinate => L-Arginine + Fumarate. N-(L-Arginino)succinate <=> Fumarate + L-Arginine (R01086, EC 4.3.2.1). Catalysed by argininosuccinate lyase: BCS7_00770.

[Ornithine-ammonia cycle (module M00978, partly present)]
1. Ammonia => L-Glutamine. ATP + L-Glutamate + Ammonia <=> ADP + Orthophosphate + L-Glutamine (R00253, EC 6.3.1.2). Catalysed by glutamine synthetase: glnA (BCS7_21595).
2. L-Glutamine => Carbamoyl phosphate. 2 ATP + L-Glutamine + HCO3- + H2O <=> 2 ADP + Orthophosphate + L-Glutamate + Carbamoyl phosphate (R00575, EC 6.3.5.5). Catalysed by carbamoyl-phosphate synthase large subunit: carB (BCS7_18255); carbamoyl-phosphate synthase small subunit: BCS7_18260.
3. Carbamoyl phosphate => L-Citrulline. Reaction R01398 (BCS7_01960), as in step 1 of module M00844.
4. L-Citrulline => N-(L-Arginino)succinate. Reaction R01954 (BCS7_00315), as in step 2 of module M00844.
5. N-(L-Arginino)succinate => L-Arginine. Reaction R01086 (BCS7_00770), as in step 3 of module M00844.
6. L-Arginine => CO2 + Ammonia. Reaction R13308. No gene is listed for this step.

[Further reactions]
* N-Acetyl-L-citrulline => L-Citrulline. N-Acetyl-L-citrulline + H2O <=> Acetate + L-Citrulline (R09107, EC 3.5.1.16). Catalysed by acetylornithine deacetylase: BCS7_00755.
* L-Glutamate <=> Ammonia. L-Glutamate + NADP+ + H2O <=> 2-Oxoglutarate + Ammonia + NADPH + H+ (R00248, EC 1.4.1.4). Catalysed by glutamate dehydrogenase (NADP+): BCS7_21170.
* L-Glutamine => Ammonia. L-Glutamine + H2O <=> L-Glutamate + Ammonia (R00256, EC 6.3.5.5). Catalysed by carbamoyl-phosphate synthase large subunit: carB; carbamoyl-phosphate synthase small subunit: BCS7_18260.
* Urea <=> Urea-1-carboxylate. ATP + Urea + HCO3- <=> ADP + Orthophosphate + Urea-1-carboxylate (R00774, EC 6.3.4.6). Catalysed by urea/guanidine carboxylase: BCS7_10990.
* 2-Oxoglutarate => L-Glutamate. L-Alanine + 2-Oxoglutarate <=> Pyruvate + L-Glutamate (R00258, EC 2.6.1.2). Catalysed by alanine-synthesizing transaminase: BCS7_14165.
* 2-Oxoglutarate => L-Glutamate. L-Aspartate + 2-Oxoglutarate <=> Oxaloacetate + L-Glutamate (R00355, EC 2.6.1.1). Catalysed by aspartate aminotransferase: BCS7_04660; aspartate aminotransferase: BCS7_08925.

[Modules complete in this genome]
* Ornithine biosynthesis, glutamate => ornithine (M00028)
* Arginine biosynthesis, ornithine => arginine (M00844)
